Cofactor and Prosthetic Group Biosynthesis in Fenollaria massiliensis 9401234
Subsystem of EMBL GEMs Fenollaria massiliensis 9401234, a genome-scale metabolic model of Fenollaria massiliensis 9401234. It holds 76 reactions and 40 genes.
The model file names no subsystems; reactions are grouped by the subsystem or pathway that their identifiers have in BiGG, VMH, KEGG or MetaCyc, so a group may be only a fragment of its pathway.

- 4-Hydroxy-L-threonine + ATP → ADP + H+ + O-Phospho-4-hydroxy-L-threonine in the cytosol. 4-Hydroxy-L-threonine kinase (EC 2.7.1), no gene assigned.
- L-Glutamate + 2-Oxo-3-hydroxy-4-phosphobutanoate ⇌ 2-Oxoglutarate + O-Phospho-4-hydroxy-L-threonine in the cytosol. O-Phospho-4-hydroxy-L-threonine:2-oxoglutarate aminotransferase (EC 2.6.1.52), no gene assigned.
- Dethiobiotin + 2 Sulfur ⇌ Biotin + Hydrogen sulfide in the cytosol. Biotin synthase (EC 2.8.1.6), encoded by WP_019214190.1.
- 2,3-dihydroxybenzoylserine + H2O → 2,3-Dihydroxybenzoate + H+ + L-Serine in the cytosol. 2 3 dihydroxybenzoylserine hydrolase, no gene assigned.
- 2,3-Dihydroxybenzoate + ATP → (2,3-Dihydroxybenzoyl)adenylate + Diphosphate in the cytosol. 2,3-dihydroxybenzoate adenylate synthase (EC 2.7.7.58), no gene assigned.
- 3 (2,3-Dihydroxybenzoyl)adenylate + 3 L-seryl-AMP → 6 AMP + Enterochelin + 9 H+ in the cytosol. Enterochelin synthase, no gene assigned.
- ATP + H+ + L-Serine ⇌ Diphosphate + L-seryl-AMP in the cytosol. (L-seryl)adenylate synthase, encoded by WP_019214220.1.
- 7,8-Dihydrofolate + H+ + NADPH ⇌ NADP+ + 5,6,7,8-Tetrahydrofolate in the cytosol. Dihydrofolate reductase (EC 1.5.1.3), encoded by WP_019214945.1.
- Glyceraldehyde 3-phosphate + H+ + Pyruvate → CO2 + 1-deoxy-D-xylulose 5-phosphate in the cytosol. 1-deoxy-D-xylulose 5-phosphate synthase (EC 2.2.1.7), no gene assigned.
- 1-deoxy-D-xylulose 5-phosphate + H+ + NADPH → 2-C-methyl-D-erythritol 4-phosphate + NADP+ in the cytosol. 1-deoxy-D-xylulose reductoisomerase (EC 1.1.1.267), no gene assigned.
- 2-C-methyl-D-erythritol 4-phosphate + CTP + H+ → 4-(cytidine 5'-diphospho)-2-C-methyl-D-erythritol + Diphosphate in the cytosol. 2-C-methyl-D-erythritol 4-phosphate cytidylyltransferase (EC 2.7.7.60), encoded by WP_019214093.1.
- 4-(cytidine 5'-diphospho)-2-C-methyl-D-erythritol + ATP → 2-phospho-4-(cytidine 5'-diphospho)-2-C-methyl-D-erythritol + ADP + H+ in the cytosol. 4-(cytidine 5'-diphospho)-2-C-methyl-D-erythritol kinase (EC 2.7.1.148), encoded by WP_084691352.1.
- 2-phospho-4-(cytidine 5'-diphospho)-2-C-methyl-D-erythritol → 2-C-methyl-D-erythritol 2,4-cyclodiphosphate + CMP in the cytosol. 2-C-methyl-D-erythritol 2,4-cyclodiphosphate synthase (EC 4.6.1.12), encoded by WP_026880640.1.
- 2-C-methyl-D-erythritol 2,4-cyclodiphosphate + NADH → 1-hydroxy-2-methyl-2-(E)-butenyl 4-diphosphate + H2O + NAD+ in the cytosol. 2C-methyl-D-erythritol 2,4 cyclodiphosphate dehydratase, encoded by WP_019213555.1.
- H+ + 1-hydroxy-2-methyl-2-(E)-butenyl 4-diphosphate + NADH → Dimethylallyl diphosphate + H2O + NAD+ in the cytosol. 1-hydroxy-2-methyl-2-(E)-butenyl 4-diphosphate reductase (dmpp) (EC 1.17.1.2), encoded by WP_034450060.1.
- Dimethylallyl diphosphate + Isopentenyl diphosphate → Geranyl diphosphate + Diphosphate in the cytosol. Dimethylallyltranstransferase (EC 2.5.1.1), encoded by WP_084691330.1.
- Geranyl diphosphate + Isopentenyl diphosphate → Farnesyl diphosphate + Diphosphate in the cytosol. Geranyltranstransferase (EC 2.5.1.10), encoded by WP_084691330.1.
- Farnesyl diphosphate + 5 Isopentenyl diphosphate → All-trans-Octaprenyl diphosphate + 5 Diphosphate in the cytosol. Octaprenyl pyrophosphate synthase (EC 2.5.1.90), no gene assigned.
- 1,4-Dihydroxy-2-naphthoate + All-trans-Octaprenyl diphosphate → 2-Demethylmenaquinone 8 + CO2 + H+ + Diphosphate in the cytosol. 1,4-dihydroxy-2-naphthoate octaprenyltransferase, no gene assigned.
- 2-Demethylmenaquinone 8 + S-Adenosyl-L-methionine → S-Adenosyl-L-homocysteine + H+ + Menaquinone 8 in the cytosol. S-adenosylmethione:2-demethylmenaquinone methyltransferase, encoded by WP_019214330.1.
- Farnesyl diphosphate + 8 Isopentenyl diphosphate → 8 Diphosphate + Undecaprenyl diphosphate in the cytosol. Undecaprenyl diphosphate synthase (EC 2.5.1, 2.5.1.31, 2.5.1.), encoded by WP_019213552.1.
- Isopentenyl diphosphate ⇌ Dimethylallyl diphosphate in the cytosol. Isopentenyl-diphosphate D-isomerase (EC 5.3.3.2), encoded by WP_019214869.1.
- H+ + 1-hydroxy-2-methyl-2-(E)-butenyl 4-diphosphate + NADH → H2O + Isopentenyl diphosphate + NAD+ in the cytosol. 1-hydroxy-2-methyl-2-(E)-butenyl 4-diphosphate reductase (ipdp) (EC 1.17.1.2), encoded by WP_034450060.1.
- ATP + L-Cysteine + 1-deoxy-D-xylulose 5-phosphate + L-Tyrosine → 4-Methyl-5-(2-phosphoethyl)-thiazole + L-Alanine + AMP + CO2 + H+ + H2O + Diphosphate + 4-Hydroxy-benzyl alcohol in the cytosol. Thiazole phosphate synthesis, encoded by WP_019214191.1.
- 2-Methyl-4-amino-5-hydroxymethylpyrimidine diphosphate + 4-Methyl-5-(2-phosphoethyl)-thiazole + H+ → Diphosphate + Thiamin monophosphate in the cytosol. Thiamine-phosphate diphosphorylase (EC 2.5.1.3), encoded by WP_019214873.1.
- ATP + Thiamin monophosphate → ADP + Thiamine diphosphate in the cytosol. Thiamine-phosphate kinase (EC 2.7.4.16), no gene assigned.
- 2 H2O + Thiamine diphosphate → H+ + 2 Phosphate + Thiamin in the cytosol. Acidphosphatase (EC 3.1.3.2), no gene assigned.
- D-Erythrose 4-phosphate + H2O + NAD+ ⇌ 4-Phospho-D-erythronate + 2 H+ + NADH in the cytosol. Erythrose 4-phosphate dehydrogenase (EC 1.2.1.72), encoded by WP_019213791.1.
- 4-Phospho-D-erythronate + NAD+ ⇌ H+ + NADH + 2-Oxo-3-hydroxy-4-phosphobutanoate in the cytosol. Erythronate 4-phosphate (4per) dehydrogenase (EC 1.1.1.290), no gene assigned.
- ATP + GDP → AMP + H+ + Guanosine 3',5'-bis(diphosphate) in the cytosol. GDP diphosphokinase (EC 2.7.6.5), encoded by WP_019214637.1.
- H2O + Guanosine 3',5'-bis(diphosphate) → GDP + Diphosphate in the cytosol. Guanosine-3',5'-bis(diphosphate) 3'-diphosphatase (EC 3.1.7.2), no gene assigned.
- Oxidized glutathione + H+ + NADPH ⇌ 2 Reduced glutathione + NADP+ in the cytosol. Glutathione oxidoreductase (EC 1.8.1.7), no gene assigned.
- ATP + GTP → AMP + Guanosine 3'-diphosphate 5'-triphosphate + H+ in the cytosol. GTP diphosphokinase (EC 2.7.6.5), encoded by WP_019214637.1.
- Guanosine 3'-diphosphate 5'-triphosphate + H2O → GTP + Diphosphate in the cytosol. Guanosine 3'-diphosphate 5'-triphosphate 3'-diphosphatase (EC 3.1.7.2), no gene assigned.
- 4-Methyl-5-(2-hydroxyethyl)-thiazole + ATP → 4-Methyl-5-(2-phosphoethyl)-thiazole + ADP + H+ in the cytosol. Hydroxyethylthiazole kinase (EC 2.7.1.50), no gene assigned.
- 4-Amino-5-hydroxymethyl-2-methylpyrimidine + ATP → 4-Amino-2-methyl-5-phosphomethylpyrimidine + ADP + H+ in the cytosol. Hydroxymethylpyrimidine kinase (ATP) (EC 2.7.1.49), encoded by WP_019214873.1.
- 4-Amino-2-methyl-5-phosphomethylpyrimidine + ATP → 2-Methyl-4-amino-5-hydroxymethylpyrimidine diphosphate + ADP in the cytosol. Phosphomethylpyrimidine kinase (EC 2.7.4.7), encoded by WP_019214873.1.
- H2O + NAD+ → AMP + 2 H+ + NMN in the cytosol. NAD diphosphatase (EC 3.6.1.9), encoded by WP_019213775.1.
- ATP + H+ + NMN → NAD+ + Diphosphate in the cytosol. Nicotinamide-nucleotide adenylyltransferase (EC 2.7.7.18), encoded by WP_019214711.1.
- ATP + NAD+ → ADP + H+ + NADP+ in the cytosol. NAD kinase (EC 2.7.1.23), encoded by WP_019213856.1.
- H2O + NADP+ → NAD+ + Phosphate in the cytosol. NADP phosphatase (EC 3.1.3.-), no gene assigned.
- ATP + Deamino-NAD+ + Ammonium → AMP + H+ + NAD+ + Diphosphate in the cytosol. NAD synthase (nh3) (EC 6.3.1.5), encoded by WP_019213734.1.
- H2O + Nicotinamide → Nicotinate + Ammonium in the cytosol. Nicotinamidase (EC 3.5.1.19), encoded by WP_019214231.1.
- O-Succinylbenzoyl-CoA → CoA + 1,4-Dihydroxy-2-naphthoate in the cytosol. Naphthoate synthase (EC 4.1.3.36), no gene assigned.
- ATP + H+ + Octanoate (n-C8:0) → AMP + Octanoate (protein bound) + Diphosphate in the cytosol. Octanoate non-lipoylated apo domain ligase, encoded by WP_019214984.1.
- [4Fe-4S] iron-sulfur cluster + 2 S-Adenosyl-L-methionine + H+ + NAD+ + Octanoate (protein bound) → [2Fe-2S] iron-sulfur cluster + 2 5'-Deoxyadenosine + 2 Fe2+ + Lipoate (protein bound) + 2 L-Methionine + NADH in the cytosol. Lipoate synthase, encoded by WP_019214983.1.
- [2Fe-2S] iron-sulfur cluster + S-Adenosyl-L-methionine + Dethiobiotin → [2Fe-1S] desulfurated iron-sulfur cluster + Biotin + 5'-Deoxyadenosine + H+ + L-Methionine in the cytosol. Biotin synthase, no gene assigned.
- [2Fe-1S] desulfurated iron-sulfur cluster + IscS with bound sulfur + IscU scaffold protein → 4 H+ + IscS sulfur acceptor protein + IscU with bound [2Fe-2S] cluster in the cytosol. ISC [2Fe-2S] regeneration, encoded by (WP_019214138.1 and WP_019214717.1) or (WP_019214716.1 and WP_019214717.1).
- L-Cysteine + IscS sulfur acceptor protein → L-Alanine + IscS with bound sulfur in the cytosol. ISC Cysteine desulfuration, encoded by WP_019214138.1 or WP_019214716.1.
- FADH2 + 2 Fe2+ + 2 IscS with bound sulfur + IscU with bound [2Fe-2S] cluster → FAD + 6 H+ + 2 IscS sulfur acceptor protein + IscU with two bound [2Fe-2S] clusters in the cytosol. ISC [2Fe-2S] Synthesis II, encoded by (WP_019214138.1 and WP_019214717.1) or (WP_019214716.1 and WP_019214717.1).
- FADH2 + 2 H+ + IscU with two bound [2Fe-2S] clusters → FAD + IscU with bound [4Fe-4S] cluster in the cytosol. ISC [4Fe-4S] Reduction, encoded by WP_019214717.1 or (WP_019214138.1 and WP_019214717.1) or (WP_019214716.1 and WP_019214717.1).
- 4 H+ + IscU with bound [4Fe-4S] cluster → [4Fe-4S] iron-sulfur cluster + IscU scaffold protein in the cytosol. ISC [4Fe-4S] Transfer, encoded by (WP_019214138.1 and WP_019214717.1) or (WP_019214716.1 and WP_019214717.1).
- 4 H+ + IscU with bound [2Fe-2S] cluster → [2Fe-2S] iron-sulfur cluster + IscU scaffold protein in the cytosol. ISC [2Fe-2S] Transfer, encoded by (WP_019214138.1 and WP_019214717.1) or (WP_019214716.1 and WP_019214717.1).
- 5'-Deoxyadenosine + H2O → 5'-deoxyribose + Adenine in the cytosol. 5'-deoxyadenosine nuclosidase, no gene assigned.
- Fe2+ + Protoporphyrin → 2 H+ + Protoheme in the cytosol. Ferrochelatase (EC 4.99.1.1), no gene assigned.
- Fe2+ + Sirohydrochlorin → 3 H+ + Siroheme in the cytosol. Sirohydrochlorin ferrochelatase (EC 4.99.1.4), encoded by WP_019214343.1.
- ATP + (R)-Pantothenate → D-4'-Phosphopantothenate + ADP + H+ in the cytosol. Pantothenate kinase (EC 2.7.1.33), encoded by WP_019214585.1.
- D-4'-Phosphopantothenate + CTP + L-Cysteine → N-((R)-4-Phosphopantothenoyl)-L-cysteine + CMP + H+ + Diphosphate in the cytosol. Phosphopantothenate-cysteine ligase (EC 6.3.2.5), encoded by WP_019214660.1.
- N-((R)-4-Phosphopantothenoyl)-L-cysteine + H+ → CO2 + Pantetheine 4'-phosphate in the cytosol. Phosphopantothenoylcysteine decarboxylase (EC 4.1.1.36), encoded by WP_019214660.1.
- ATP + H+ + Pantetheine 4'-phosphate → Dephospho-CoA + Diphosphate in the cytosol. Pantetheine-phosphate adenylyltransferase (EC 2.7.7.3), encoded by WP_019214677.1.
- ATP + Dephospho-CoA → ADP + CoA + H+ in the cytosol. Dephospho-CoA kinase (EC 2.7.1.24), encoded by WP_019213690.1.
- ATP + Riboflavin → ADP + FMN + H+ in the cytosol. Riboflavin kinase (EC 2.7.1.26), encoded by WP_019213708.1.
- ATP + FMN + H+ → FAD + Diphosphate in the cytosol. FMN adenylyltransferase (EC 2.7.7.2), encoded by WP_019213708.1.
- Coproporphyrinogen III + 2 H+ + O2 → 2 CO2 + 2 H2O + Protoporphyrinogen IX in the cytosol. Coproporphyrinogen oxidase (O2 required) (EC 1.3.3.3), encoded by WP_019213765.1 or WP_019214640.1.
- 1.5 O2 + Protoporphyrinogen IX → 3 H2O + Protoporphyrin in the cytosol. Protoporphyrinogen oxidase (aerobic) (EC 1.3.3.4), encoded by WP_019213487.1.
- L-Glutamate 1-semialdehyde ⇌ 5-Amino-4-oxopentanoate in the cytosol. Glutamate-1-semialdehyde aminotransferase (EC 5.4.3.8), no gene assigned.
- 2 5-Amino-4-oxopentanoate → H+ + 2 H2O + Porphobilinogen in the cytosol. Porphobilinogen synthase (EC 4.2.1.24), encoded by WP_019214346.1.
- H2O + 4 Porphobilinogen → Hydroxymethylbilane + 4 Ammonium in the cytosol. Hydroxymethylbilane synthase (EC 4.3.1.8), encoded by WP_084691370.1.
- Hydroxymethylbilane → H2O + Uroporphyrinogen III in the cytosol. Uroporphyrinogen-III synthase (EC 4.2.1.75), encoded by WP_019214345.1.
- 2 S-Adenosyl-L-methionine + Uroporphyrinogen III → 2 S-Adenosyl-L-homocysteine + Dihydrosirohydrochlorin + H+ in the cytosol. Uroporphyrinogen methyltransferase (EC 2.1.1.107), encoded by WP_019214345.1.
- Dihydrosirohydrochlorin + NAD+ → H+ + NADH + Sirohydrochlorin in the cytosol. Sirohydrochlorin dehydrogenase (NAD) (EC 1.3.1.76), encoded by WP_019214343.1.
- 4 H+ + Uroporphyrinogen III → 4 CO2 + Coproporphyrinogen III in the cytosol. Uroporphyrinogen decarboxylase (uroporphyrinogen III) (EC 4.1.1.37), no gene assigned.
- L-Glutamyl-tRNA(Glu) + H+ + NADPH → L-Glutamate 1-semialdehyde + NADP+ + TRNA (Glu) in the cytosol. Glutamyl-tRNA reductase (EC 1.2.1.70), no gene assigned.
- ATP + L-Glutamate + TRNA (Glu) → AMP + L-Glutamyl-tRNA(Glu) + Diphosphate in the cytosol. Glutamyl-tRNA synthetase (EC 6.1.1.24), encoded by WP_019214131.1.
- ATP + Pyridoxal → ADP + H+ + Pyridoxal 5'-phosphate in the cytosol. Pyridoxal kinase (EC 2.7.1.35), no gene assigned.
- H2O + Pyridoxal 5'-phosphate → Phosphate + Pyridoxal in the cytosol. Pyridoxal 5-phosphate phosphatase (EC 3.1.3.74), encoded by WP_019213632.1.

Genes: WP_019214330.1, WP_019214190.1, WP_084691352.1, WP_019213765.1, WP_019214640.1, WP_019214945.1, WP_084691330.1, WP_034450060.1, WP_019213690.1, WP_019213791.1, WP_019213708.1, WP_019214637.1, WP_019214131.1, WP_084691370.1, WP_019214873.1, WP_019214138.1, WP_019214717.1, WP_019214716.1, WP_019214869.1, WP_019214983.1, WP_019213555.1, WP_026880640.1, WP_019214093.1, WP_019213775.1, WP_019213856.1, WP_019213734.1, WP_019214711.1, WP_019214231.1, WP_019214984.1, WP_019214585.1, WP_019214346.1, WP_019214660.1, WP_019213487.1, WP_019214677.1, WP_019213632.1, WP_019214220.1, WP_019214343.1, WP_019214191.1, WP_019213552.1, WP_019214345.1